Solute transport > porins > voltage-gated anion channel (VDAC)
Oryza sativa ssp. indica, MapMan bin assignment (PLAZA 5.0)

Identifier: 24.4.1
Parent bin: Solute transport > porins

Genes assigned to this bin (6):
- OsR498G0101428400.01
- OsR498G0917246900.01
- OsR498G0101884600.01
- OsR498G0305194500.01
- OsR498G0305414200.01
- OsR498G0511250300.01
